Pathway: Aminobenzoate degradation - Hydrogenibacillus sp. N12
KEGG pathway hyi00627
Organism: Hydrogenibacillus sp. N12 (Prokaryotes > Bacteria > Bacilli > Hydrogenibacillus)
Genes are placed on KEGG's reference pathway by orthology. The organism may not use every step.
Class: Metabolism > Xenobiotics biodegradation and metabolism

Reactions:
- Benzoyl phosphate => Benzoate. Benzoyl phosphate + H2O <=> Benzoate + Orthophosphate (R01421, EC 3.6.1.7). Catalysed by acylphosphatase: K2M58_05680.
- Links Ferulate and Feruloyl-CoA. Ferulate + CoA + ATP <=> Feruloyl-CoA + Products of ATP breakdown (R05744, EC 6.2.1.34). Catalysed by trans-feruloyl-CoA synthase: K2M58_07320.
- Phenol => 4-Hydroxybenzoate. 4-Hydroxybenzoate <=> Phenol + CO2 (R01238, EC 4.1.1.61). Catalysed by flavin prenyltransferase: K2M58_08385; 4-hydroxybenzoate decarboxylase subunit C: K2M58_01880.
- Crotonoyl-CoA => (S)-3-Hydroxybutanoyl-CoA. (S)-3-Hydroxybutanoyl-CoA <=> Crotonoyl-CoA + H2O (R03026, EC 4.2.1.17). Catalysed by enoyl-CoA hydratase: K2M58_06265.
- Benzamide => Benzoate. Benzamide + H2O <=> Benzoate + Ammonia (R05590, EC 3.5.1.4). Catalysed by amidase: K2M58_08265.
